# External stimuli response > salinity > SOS (Salt Overly Sensitive) signalling pathway > SOS3-SOS2 signalling > calcium-dependent regulatory protein (SCaBP8/CBL10)

Organism: Tarenaya hassleriana
Source: MapMan bin assignment (PLAZA 5.0)

Genes assigned to this bin (1):
- THA.LOC104803796

Identifier: 26.6.1.1.3
Parent bin: External stimuli response > salinity > SOS (Salt Overly Sensitive) signalling pathway > SOS3-SOS2 signalling
